ecYeastGEM (ecModels, model): Glycosylphosphatidylinositol (GPI)-anchor biosynthesis
Organism: Saccharomyces cerevisiae S288C
18 reactions and 9 genes.

reaction | equation | compartment | EC | gene rule | PMID
acylation of GPI inositol at 2 position, GPI-anchor assembly, step 3 (No1) | 6-(alpha-D-glucosaminyl)-1-phosphatidyl-1D-myo-inositol [endoplasmic reticulum] + palmitoyl-CoA [endoplasmic reticulum] + 0.0017361 prot_P47026 [cytoplasm] => 6-(alpha-D-glucosaminyl)-O-acyl-1-phosphatidyl-1D-myo-inositol [endoplasmic reticulum] + coenzyme A [endoplasmic reticulum] | several | - | GWT1 | -
GPI-anchor assembly, step 5 (No1) | 6-(alpha-D-glucosaminyl)-O-acyl-1-phosphatidyl-1D-myo-inositol [endoplasmic reticulum] + dolichyl D-mannosyl phosphate [endoplasmic reticulum] + 3.9179e-06 prot_P25580 [cytoplasm] + 3.9179e-06 prot_P47088 [cytoplasm] => 6-O-[alpha-D-mannosyl-(1->4)-alpha-D-glucosaminyl]-O-acyl-1-phosphatidyl-1D-myo-inositol [endoplasmic reticulum] + dolichyl phosphate [endoplasmic reticulum] | several | - | PBN1 and GPI14 | -
GPI-anchor assembly, step 6 (No1) | 6-O-[alpha-D-mannosyl-(1->4)-alpha-D-glucosaminyl]-O-acyl-1-phosphatidyl-1D-myo-inositol [endoplasmic reticulum] + phosphatidylethanolamine backbone [endoplasmic reticulum] + 2.8144e-07 prot_P36051 [cytoplasm] => 6-O-{2-O-[(2-aminoethyl)phosphoryl]-alpha-D-mannosyl-(1->4)-alpha-D-glucosaminyl}-O-acyl-1-phosphatidyl-1D-myo-inositol [endoplasmic reticulum] | several | - | MCD4 | -
GPI-anchor assembly, step 7 (No1) | 6-O-{2-O-[(2-aminoethyl)phosphoryl]-alpha-D-mannosyl-(1->4)-alpha-D-glucosaminyl}-O-acyl-1-phosphatidyl-1D-myo-inositol [endoplasmic reticulum] + dolichyl D-mannosyl phosphate [endoplasmic reticulum] + 3.9179e-06 prot_P38211 [cytoplasm] => 6-O-{alpha-D-mannosyl-(1->6)-2-O-[(2-aminoethyl)phosphoryl]-alpha-D-mannosyl-(1->4)-alpha-D-glucosaminyl}-O-acyl-1-phosphatidyl-1D-myo-inositol [endoplasmic reticulum] + dolichyl phosphate [endoplasmic reticulum] | several | - | GPI18 | -
GPI-anchor assembly, step 8 (No1) | 6-O-{alpha-D-mannosyl-(1->6)-2-O-[(2-aminoethyl)phosphoryl]-alpha-D-mannosyl-(1->4)-alpha-D-glucosaminyl}-O-acyl-1-phosphatidyl-1D-myo-inositol [endoplasmic reticulum] + dolichyl D-mannosyl phosphate [endoplasmic reticulum] + 3.9179e-06 prot_P30777 [cytoplasm] => 6-O-{alpha-D-mannosyl-(1->2)-alpha-D-mannosyl-(1->6)-2-O-[(2-aminoethyl)phosphoryl]-alpha-D-mannosyl-(1->4)-alpha-D-glucosaminyl}-O-acyl-1-phosphatidyl-1D-myo-inositol [endoplasmic reticulum] | several | - | GPI10 | -
GPI-anchor assembly, step 9 (arm) | 6-O-{alpha-D-mannosyl-(1->2)-alpha-D-mannosyl-(1->6)-2-O-[(2-aminoethyl)phosphoryl]-alpha-D-mannosyl-(1->4)-alpha-D-glucosaminyl}-O-acyl-1-phosphatidyl-1D-myo-inositol + phosphatidylethanolamine backbone => pmet_r_0523 | endoplasmic reticulum | - | GPI11 or GPI13 | -
GPI-anchor assembly, step 9 (No1) | pmet_r_0523 [endoplasmic reticulum] + 2.8144e-07 prot_Q06636 [cytoplasm] => 6-[6-(2-aminoethylphosphoryl)-alpha-mannosyl-(1->6)-2-(2-aminoethylphosphoryl)-alpha-mannosyl-(1->6)-alpha-2-(2-aminoethylphosphoryl)mannosyl-(1->4)-alpha-glucosaminyl]-O-acyl-1-phosphatidyl-1D-myo-inositol [endoplasmic reticulum] + diglyceride backbone [endoplasmic reticulum] | several | - | GPI11 | -
GPI-anchor assembly, step 9 (reversible) (arm) | 6-[6-(2-aminoethylphosphoryl)-alpha-mannosyl-(1->6)-2-(2-aminoethylphosphoryl)-alpha-mannosyl-(1->6)-alpha-2-(2-aminoethylphosphoryl)mannosyl-(1->4)-alpha-glucosaminyl]-O-acyl-1-phosphatidyl-1D-myo-inositol + diglyceride backbone => pmet_r_0523_REV | endoplasmic reticulum | - | GPI11 or GPI13 | -
GPI-anchor assembly, step 9 (reversible) (No1) | 2.8144e-07 prot_Q06636 [cytoplasm] + pmet_r_0523_REV [endoplasmic reticulum] => 6-O-{alpha-D-mannosyl-(1->2)-alpha-D-mannosyl-(1->6)-2-O-[(2-aminoethyl)phosphoryl]-alpha-D-mannosyl-(1->4)-alpha-D-glucosaminyl}-O-acyl-1-phosphatidyl-1D-myo-inositol [endoplasmic reticulum] + phosphatidylethanolamine backbone [endoplasmic reticulum] | several | - | GPI11 | -
GPI-anchor assembly, step 8 (reversible) (No1) | 6-O-{alpha-D-mannosyl-(1->2)-alpha-D-mannosyl-(1->6)-2-O-[(2-aminoethyl)phosphoryl]-alpha-D-mannosyl-(1->4)-alpha-D-glucosaminyl}-O-acyl-1-phosphatidyl-1D-myo-inositol [endoplasmic reticulum] + 3.9179e-06 prot_P30777 [cytoplasm] => 6-O-{alpha-D-mannosyl-(1->6)-2-O-[(2-aminoethyl)phosphoryl]-alpha-D-mannosyl-(1->4)-alpha-D-glucosaminyl}-O-acyl-1-phosphatidyl-1D-myo-inositol [endoplasmic reticulum] + dolichyl D-mannosyl phosphate [endoplasmic reticulum] | several | - | GPI10 | -
GPI-anchor assembly, step 7 (reversible) (No1) | 6-O-{alpha-D-mannosyl-(1->6)-2-O-[(2-aminoethyl)phosphoryl]-alpha-D-mannosyl-(1->4)-alpha-D-glucosaminyl}-O-acyl-1-phosphatidyl-1D-myo-inositol [endoplasmic reticulum] + dolichyl phosphate [endoplasmic reticulum] + 3.9179e-06 prot_P38211 [cytoplasm] => 6-O-{2-O-[(2-aminoethyl)phosphoryl]-alpha-D-mannosyl-(1->4)-alpha-D-glucosaminyl}-O-acyl-1-phosphatidyl-1D-myo-inositol [endoplasmic reticulum] + dolichyl D-mannosyl phosphate [endoplasmic reticulum] | several | - | GPI18 | -
GPI-anchor assembly, step 6 (reversible) (No1) | 6-O-{2-O-[(2-aminoethyl)phosphoryl]-alpha-D-mannosyl-(1->4)-alpha-D-glucosaminyl}-O-acyl-1-phosphatidyl-1D-myo-inositol [endoplasmic reticulum] + 2.8144e-07 prot_P36051 [cytoplasm] => 6-O-[alpha-D-mannosyl-(1->4)-alpha-D-glucosaminyl]-O-acyl-1-phosphatidyl-1D-myo-inositol [endoplasmic reticulum] + phosphatidylethanolamine backbone [endoplasmic reticulum] | several | - | MCD4 | -
GPI-anchor assembly, step 5 (reversible) (No1) | 6-O-[alpha-D-mannosyl-(1->4)-alpha-D-glucosaminyl]-O-acyl-1-phosphatidyl-1D-myo-inositol [endoplasmic reticulum] + dolichyl phosphate [endoplasmic reticulum] + 3.9179e-06 prot_P25580 [cytoplasm] + 3.9179e-06 prot_P47088 [cytoplasm] => 6-(alpha-D-glucosaminyl)-O-acyl-1-phosphatidyl-1D-myo-inositol [endoplasmic reticulum] + dolichyl D-mannosyl phosphate [endoplasmic reticulum] | several | - | PBN1 and GPI14 | -
acylation of GPI inositol at 2 position, GPI-anchor assembly, step 3 (reversible) (No1) | 6-(alpha-D-glucosaminyl)-O-acyl-1-phosphatidyl-1D-myo-inositol [endoplasmic reticulum] + coenzyme A [endoplasmic reticulum] + 5.3112e-05 prot_P47026 [cytoplasm] => 6-(alpha-D-glucosaminyl)-1-phosphatidyl-1D-myo-inositol [endoplasmic reticulum] + palmitoyl-CoA [endoplasmic reticulum] | several | - | GWT1 | -
GPI-anchor assembly, step 2 (reversible) (No1) | 6-(alpha-D-glucosaminyl)-1-phosphatidyl-1D-myo-inositol [endoplasmic reticulum] + acetate [endoplasmic reticulum] + H+ [endoplasmic reticulum] + 5.8603e-06 prot_P23797 [cytoplasm] => 6-(N-acetyl-alpha-D-glucosaminyl)-1-phosphatidyl-1D-myo-inositol [endoplasmic reticulum] + H2O [endoplasmic reticulum] | several | - | GPI12 | -
GPI-anchor assembly, step 2 (No1) | 6-(N-acetyl-alpha-D-glucosaminyl)-1-phosphatidyl-1D-myo-inositol [endoplasmic reticulum] + H2O [endoplasmic reticulum] + 1.7253e-06 prot_P23797 [cytoplasm] => 6-(alpha-D-glucosaminyl)-1-phosphatidyl-1D-myo-inositol [endoplasmic reticulum] + acetate [endoplasmic reticulum] + H+ [endoplasmic reticulum] | several | - | GPI12 | -
GPI-anchor assembly, step 9 (reversible) (No2) | 2.8144e-07 prot_Q07830 [cytoplasm] + pmet_r_0523_REV [endoplasmic reticulum] => 6-O-{alpha-D-mannosyl-(1->2)-alpha-D-mannosyl-(1->6)-2-O-[(2-aminoethyl)phosphoryl]-alpha-D-mannosyl-(1->4)-alpha-D-glucosaminyl}-O-acyl-1-phosphatidyl-1D-myo-inositol [endoplasmic reticulum] + phosphatidylethanolamine backbone [endoplasmic reticulum] | several | - | GPI13 | -
GPI-anchor assembly, step 9 (No2) | pmet_r_0523 [endoplasmic reticulum] + 2.8144e-07 prot_Q07830 [cytoplasm] => 6-[6-(2-aminoethylphosphoryl)-alpha-mannosyl-(1->6)-2-(2-aminoethylphosphoryl)-alpha-mannosyl-(1->6)-alpha-2-(2-aminoethylphosphoryl)mannosyl-(1->4)-alpha-glucosaminyl]-O-acyl-1-phosphatidyl-1D-myo-inositol [endoplasmic reticulum] + diglyceride backbone [endoplasmic reticulum] | several | - | GPI13 | -

Genes: GWT1, GPI12, PBN1, GPI14, MCD4, GPI18, GPI10, GPI11, GPI13